Organism: Ophiocordyceps camponoti-floridani. Proteins placed by automatic annotation (unreviewed entries).

Sub-pathway: (4-hydroxyphenyl)pyruvate from prephenate (NADP(+) route)
Step 1 of 1: prephenate dehydrogenase (NADP(+)) (EC 1.3.1.13). Genes: GQ602_001759 (A0A8H4VEN8)
  prephenate + NADP(+) = 3-(4-hydroxyphenyl)pyruvate + CO2 + NADPH [RHEA:21640]

Pathway: L-tyrosine biosynthesis (amino-acid biosynthesis) in Ophiocordyceps camponoti-floridani.
